MapMan bin: Lipid metabolism > fatty acid biosynthesis > citrate shuttle > cytosolic NAD-dependent malate dehydrogenase
Species: Daucus carota
Database: MapMan bin assignment (PLAZA 5.0)
Identifier: 5.1.1.3
Parent bin: Lipid metabolism > fatty acid biosynthesis > citrate shuttle

Genes assigned to this bin (4):
DCAR_024250, DCAR_027317, DCAR_027318, DCAR_031872
